Dimethylallyl diphosphate biosynthesis in Notiomystis cincta

Class: Isoprenoid biosynthesis. Proteins placed by automatic annotation (unreviewed entries).

Sub-pathway: dimethylallyl diphosphate from isopentenyl diphosphate
Step 1 of 1: isopentenyl-diphosphate Delta-isomerase (EC 5.3.3.2). Genes: Idi1 (NOTCIN_R01153, A0A7K6VB44)
  isopentenyl diphosphate = dimethylallyl diphosphate [RHEA:23284]
